Organism: Rattus norvegicus (translated from human by orthology)

Regulation collected from pathway and interaction resources:
1. E2f4 activates [this gene product] [ACSN, SPIKE; PMID 16135806, 18319725]
2. E2f4 regulates transcription of [this gene product] [HTRIdb; PMID 17531812]
3. Tp53 (Cellular tumor antigen p53) induces transcription of [this gene product] [ARACNe-GTEx, DoRothEA-A, HTRI, HTRIdb, PAZAR, DoRothEA confidence A; PMID 16980608]
4. Binding partners, no direction known: Fhl3 [HuRI, IntAct; PMID 25416956, 32296183]

Target: A6HI62
Identifier: A6HI62